Pathway: beta-Alanine metabolism - Alicyclobacillus dauci
KEGG pathway adau00410
Organism: Alicyclobacillus dauci (Prokaryotes > Bacteria > Bacilli > Alicyclobacillus)
Derived from the reference map by orthology, which does not show that the pathway is active here.
Class: Metabolism > Metabolism of other amino acids

Reactions:
  Propanoyl-CoA <=> Propenoyl-CoA. Electron-transferring flavoprotein + Propanoyl-CoA <=> Reduced electron-transferring flavoprotein + Propenoyl-CoA (R04432, EC 1.3.8.1). Catalysed by butyryl-CoA dehydrogenase: NZD86_22455.
  3-Oxopropanoate => Acetyl-CoA. 3-Oxopropanoate + CoA + NAD+ <=> Acetyl-CoA + CO2 + NADH + H+ (R00705, EC 1.2.1.18, 1.2.1.27). Catalysed by malonate-semialdehyde dehydrogenase (acetylating) / methylmalonate-semialdehyde dehydrogenase: NZD86_05665.
  3-Oxopropanoate => Acetyl-CoA. 3-Oxopropanoate + CoA + NADP+ <=> Acetyl-CoA + CO2 + NADPH + H+ (R00706, EC 1.2.1.18). Catalysed by malonate-semialdehyde dehydrogenase (acetylating) / methylmalonate-semialdehyde dehydrogenase: NZD86_05665.
  L-Aspartate => beta-Alanine. L-Aspartate <=> beta-Alanine + CO2 (R00489, EC 4.1.1.11). Catalysed by aspartate 1-decarboxylase: NZD86_09490.
  3-Ureidopropionate <=> beta-Alanine. 3-Ureidopropionate + H2O <=> beta-Alanine + CO2 + Ammonia (R00905, EC 3.5.1.6). Catalysed by beta-ureidopropionase / N-carbamoyl-L-amino-acid hydrolase: NZD86_00775, NZD86_06210.
  3-Aminopropanal => beta-Alanine. 3-Aminopropanal + NAD+ + H2O <=> beta-Alanine + NADH + H+ (R00904, EC 1.2.1.3). Catalysed by aldehyde dehydrogenase (NAD+): NZD86_05825, NZD86_06205.
  4-Aminobutyraldehyde => 4-Aminobutanoate. 4-Aminobutyraldehyde + NAD+ + H2O <=> 4-Aminobutanoate + NADH + H+ (R02549, EC 1.2.1.3). Catalysed by aldehyde dehydrogenase (NAD+): NZD86_05825, NZD86_06205.

Compounds on the reference map, across all species:
Acetyl-CoA; L-Aspartate; Malonyl-CoA; beta-Alanine; Propanoyl-CoA; Uracil; L-Histidine; 3-Oxopropanoate; Spermidine; 4-Aminobutanoate; Malonate; Carnosine; 5,6-Dihydrouracil; 4-Aminobutyraldehyde; Spermine; Propynoate; Pantothenate; Propenoyl-CoA; 1,3-Diaminopropane; 3-Hydroxypropanoate; N-Acetyl-beta-alanine; beta-Alanyl-N(pi)-methyl-L-histidine; beta-Alanyl-CoA; 3-Ureidopropionate; D-4'-Phosphopantothenate; Quinolinate; beta-Alanyl-L-arginine; beta-Alanyl-L-lysine; 3-Aminopropanal; 3-Hydroxypropionyl-CoA; beta-Nitropropanoate; 3-Aminopropiononitrile

Related pathways:
  Fatty acid biosynthesis; Pyrimidine metabolism; Alanine, aspartate and glutamate metabolism; Arginine and proline metabolism; Cyanoamino acid metabolism; Propanoate metabolism; Pantothenate and CoA biosynthesis
